Protein biosynthesis > ribosome biogenesis
Carica papaya, MapMan bin assignment (PLAZA 5.0)

Identifier: 17.1
Parent bin: Protein biosynthesis
Child terms with annotated genes: Protein biosynthesis > ribosome biogenesis > rRNA biosynthesis (28); Protein biosynthesis > ribosome biogenesis > large ribosomal subunit (LSU) (136); Protein biosynthesis > ribosome biogenesis > small ribosomal subunit (SSU) (105); Protein biosynthesis > ribosome biogenesis > ribosome assembly (1)

Protein biosynthesis > ribosome biogenesis > rRNA biosynthesis (28):
Cpa.g.sc5.338, Cpa.g.sc2298.2, Cpa.g.sc75.43, Cpa.g.sc14.83, Cpa.g.sc34.112, Cpa.g.sc183.5, Cpa.g.sc202.13, Cpa.g.sc51.114, Cpa.g.sc2085.2, Cpa.g.sc1680.2, Cpa.g.sc115.49, Cpa.g.sc25.195, Cpa.g.sc86.27, Cpa.g.sc95.31, Cpa.g.sc211.29, Cpa.g.sc80.31, Cpa.g.sc30.67, Cpa.g.sc107.89, Cpa.g.sc246.10, Cpa.g.c28523.2, Cpa.g.sc52.49, Cpa.g.sc25.196, Cpa.g.sc53.128, Cpa.g.sc26.213, Cpa.g.sc163.26,
Cpa.g.sc9.115, Cpa.g.sc184.11, Cpa.g.sc217.20

Protein biosynthesis > ribosome biogenesis > large ribosomal subunit (LSU) (136):
- Cpa.g.sc98.18
- Cpa.g.sc17.239
- Cpa.g.sc13.144
- Cpa.g.sc30.11
- Cpa.g.sc9.46
- Cpa.g.sc166.21
- Cpa.g.sc1.318
- Cpa.g.sc95.32
- Cpa.g.sc32.49
- Cpa.g.sc252.20
- Cpa.g.sc30.16
- Cpa.g.sc12.127
- Cpa.g.sc114.56
- Cpa.g.sc78.61
- Cpa.g.sc120.60
- Cpa.g.sc33.14
- Cpa.g.sc183.14
- Cpa.g.sc327.7
- Cpa.g.sc30.12
- Cpa.g.sc14.169
- Cpa.g.sc32.99
- Cpa.g.sc77.59
- Cpa.g.sc532.3
- Cpa.g.c28699.3
- Cpa.g.sc72.55
- Cpa.g.sc78.86
- Cpa.g.sc17.109
- Cpa.g.sc1.320
- Cpa.g.sc166.23
- Cpa.g.sc1196.1
- Cpa.g.sc8.92
- Cpa.g.sc139.74
- Cpa.g.sc36.21
- Cpa.g.sc1199.3
- Cpa.g.sc60.98
- Cpa.g.sc3.273
- Cpa.g.sc128.48
- Cpa.g.sc16.169
- Cpa.g.sc192.20
- Cpa.g.sc78.60
- Cpa.g.sc3.158
- Cpa.g.c38405.1
- Cpa.g.sc19.232
- Cpa.g.sc104.105
- Cpa.g.sc30.10
- Cpa.g.sc8.152
- Cpa.g.sc85.94
- Cpa.g.sc380.4
- Cpa.g.sc131.27
- Cpa.g.sc216.4
- Cpa.g.sc44.9
- Cpa.g.c32082
- Cpa.g.sc128.21
- Cpa.g.sc25.173
- Cpa.g.sc113.10
- Cpa.g.c38539
- Cpa.g.sc10.93
- Cpa.g.sc110.8
- Cpa.g.sc132.30
- Cpa.g.sc56.99
- Cpa.g.sc165.27
- Cpa.g.sc48.108
- Cpa.g.sc19.3
- Cpa.g.sc2.435
- Cpa.g.sc151.14
- Cpa.g.sc23.4
- Cpa.g.sc8.169
- Cpa.g.sc78.85
- Cpa.g.sc104.32
- Cpa.g.sc5814.1
- Cpa.g.c35881
- Cpa.g.sc31.11
- Cpa.g.sc631.4
- Cpa.g.sc6.415
- Cpa.g.sc351.5
- Cpa.g.sc46.30
- Cpa.g.sc138.3
- Cpa.g.sc9.224
- Cpa.g.sc3.136
- Cpa.g.sc1.344
- Cpa.g.sc13.287
- Cpa.g.sc9.322
- Cpa.g.sc49.101
- Cpa.g.sc343.5
- Cpa.g.sc98.60
- Cpa.g.sc193.5
- Cpa.g.sc6.426
- Cpa.g.sc103.19
- Cpa.g.sc150.59
- Cpa.g.sc151.31
- Cpa.g.sc9.372
- Cpa.g.sc13.102
- Cpa.g.sc18.31
- Cpa.g.sc25.175
- Cpa.g.sc112.41
- Cpa.g.sc6.233
- Cpa.g.sc7.106
- Cpa.g.c39085
- Cpa.g.sc43.148
- Cpa.g.sc32.51
- Cpa.g.sc65.26
- Cpa.g.c44114
- Cpa.g.sc113.54
- Cpa.g.sc84.61
- Cpa.g.sc929.3
- Cpa.g.sc2.27
- Cpa.g.sc612.1
- Cpa.g.sc183.15
- Cpa.g.sc19.249
- Cpa.g.sc5.293
- Cpa.g.sc32.136
- Cpa.g.sc6.425
- Cpa.g.sc2.269
- Cpa.g.sc10.82
- Cpa.g.sc7.103
- Cpa.g.sc1296.2
- Cpa.g.c30743.2
- Cpa.g.sc113.11
- Cpa.g.sc53.27
- Cpa.g.c34170
- Cpa.g.sc13.286
- Cpa.g.sc8.153
- Cpa.g.sc7.105
- Cpa.g.sc19.99
- Cpa.g.sc21.235
- Cpa.g.sc108.65
- Cpa.g.sc27.99
- Cpa.g.sc4.30
- Cpa.g.sc19.207
- Cpa.g.sc9.259
- Cpa.g.sc5.55
- Cpa.g.c33972
- Cpa.g.sc31.7
- Cpa.g.sc111.25
- Cpa.g.sc10.79
- Cpa.g.sc31.88

Protein biosynthesis > ribosome biogenesis > small ribosomal subunit (SSU) (105):
- Cpa.g.sc5.157
- Cpa.g.sc180.29
- Cpa.g.sc1.164
- Cpa.g.sc58.113
- Cpa.g.sc48.90
- Cpa.g.sc6.117
- Cpa.g.sc55.81
- Cpa.g.sc85.10
- Cpa.g.sc76.31
- Cpa.g.sc624.1
- Cpa.g.sc52.144
- Cpa.g.sc69.73
- Cpa.g.sc147.12
- Cpa.g.sc65.28
- Cpa.g.sc9.375
- Cpa.g.sc84.44
- Cpa.g.sc3.282
- Cpa.g.sc43.118
- Cpa.g.sc58.59
- Cpa.g.sc14.164
- Cpa.g.sc190.26
- Cpa.g.sc543.3
- Cpa.g.sc60.17
- Cpa.g.sc104.73
- Cpa.g.sc140.19
- Cpa.g.sc1199.5
- Cpa.g.sc115.24
- Cpa.g.sc19.68
- Cpa.g.sc70.87
- Cpa.g.sc3.429
- Cpa.g.sc77.93
- Cpa.g.sc116.23
- Cpa.g.sc12.223
- Cpa.g.sc3.289
- Cpa.g.sc53.31
- Cpa.g.sc9.39
- Cpa.g.c29901
- Cpa.g.sc2.300
- Cpa.g.sc74.37
- Cpa.g.sc80.72
- Cpa.g.sc282.5
- Cpa.g.sc70.92
- Cpa.g.sc9.148
- Cpa.g.sc14.239
- Cpa.g.sc58.46
- Cpa.g.sc126.35
- Cpa.g.sc29.94
- Cpa.g.sc2.174
- Cpa.g.sc26.84
- Cpa.g.sc8.106
- Cpa.g.sc3.500
- Cpa.g.sc54.5
- Cpa.g.sc710.1
- Cpa.g.sc462.3
- Cpa.g.sc94.48
- Cpa.g.sc104.104
- Cpa.g.sc264.13
- Cpa.g.sc114.25
- Cpa.g.sc36.166
- Cpa.g.sc78.57
- Cpa.g.sc51.97
- Cpa.g.sc19.212
- Cpa.g.sc53.19
- Cpa.g.sc157.9
- Cpa.g.sc114.39
- Cpa.g.sc1.357
- Cpa.g.sc209.28
- Cpa.g.sc10.221
- Cpa.g.sc46.6
- Cpa.g.sc1.386
- Cpa.g.sc142.42
- Cpa.g.sc9.237
- Cpa.g.sc187.18
- Cpa.g.sc85.20
- Cpa.g.sc103.75
- Cpa.g.sc74.40
- Cpa.g.sc26.83
- Cpa.g.sc13.258
- Cpa.g.sc58.110
- Cpa.g.sc70.49
- Cpa.g.sc19.128
- Cpa.g.sc56.11
- Cpa.g.sc264.3
- Cpa.g.sc462.2
- Cpa.g.sc46.80
- Cpa.g.sc192.11
- Cpa.g.sc21.83
- Cpa.g.sc13.262
- Cpa.g.sc70.15
- Cpa.g.sc200.5
- Cpa.g.sc25.174
- Cpa.g.sc1.326
- Cpa.g.sc84.43
- Cpa.g.sc8.318
- Cpa.g.sc1191.1
- Cpa.g.sc33.169
- Cpa.g.sc1.384
- Cpa.g.sc107.113
- Cpa.g.sc83.89
- Cpa.g.sc51.50
- Cpa.g.sc34.37
- Cpa.g.sc56.10
- Cpa.g.sc229.11
- Cpa.g.sc1.363
- Cpa.g.sc12.207

Protein biosynthesis > ribosome biogenesis > ribosome assembly (1):
Cpa.g.sc169.35
